Zpz_sc00046.1.g00130.1.am.mk targets
Zoysia pacifica, PlantRegMap

Method: promoter motif matches that lie in conserved elements or pass the FunTFBS conservation filter

Targets with a functional binding site (FunTFBS) (31):
Zpz_sc00017.1.g01210.1.am.mk, Zpz_sc00049.1.g00290.1.am.mk, Zpz_sc00096.1.g00500.1.sm.mkhc, Zpz_sc00124.1.g00310.1.am.mk, Zpz_sc00168.1.g00290.1.sm.mkhc, Zpz_sc00194.1.g00530.1.sm.mk, Zpz_sc00360.1.g00260.1.am.mk, Zpz_sc00374.1.g00140.1.am.mk, Zpz_sc00476.1.g00300.1.am.mk, Zpz_sc00484.1.g00180.1.es.mkhc, Zpz_sc00497.1.g00010.1.am.mk, Zpz_sc00518.1.g00120.1.am.mk, Zpz_sc00534.1.g00180.1.am.mk, Zpz_sc00585.1.g00220.1.sm.mkhc, Zpz_sc00783.1.g00240.1.am.mk, Zpz_sc00796.1.g00310.1.am.mk, Zpz_sc00799.1.g00090.1.am.mk, Zpz_sc00838.1.g00300.1.am.mkhc, Zpz_sc00850.1.g00200.1.am.mk, Zpz_sc00867.1.g00040.1.sm.mkhc, Zpz_sc00921.1.g00080.1.am.mk, Zpz_sc01207.1.g00010.1.sm.mk, Zpz_sc01339.1.g00020.1.am.mk, Zpz_sc01344.1.g00030.1.am.mkhc, Zpz_sc01344.1.g00040.1.am.mk,
Zpz_sc01715.1.g00040.1.am.mk, Zpz_sc01887.1.g00020.1.am.mk, Zpz_sc01971.1.g00040.1.am.mk, Zpz_sc01990.1.g00110.1.sm.mkhc, Zpz_sc02953.1.g00110.1.am.mk, Zpz_sc03395.1.g00010.1.am.mk

Targets with a motif in a conserved element (68):
Zpz_sc00453.1.g00310.1.am.mk Zpz_sc01403.1.g00010.1.am.mk Zpz_sc00378.1.g00070.1.sm.mkhc Zpz_sc00110.1.g00340.1.sm.mkhc Zpz_sc00908.1.g00140.1.sm.mk Zpz_sc00586.1.g00220.1.sm.mkhc Zpz_sc01689.1.g00060.1.es.mkhc Zpz_sc00461.1.g00310.1.am.mk Zpz_sc00037.1.g00060.1.sm.mk Zpz_sc02984.1.g00020.1.sm.mk Zpz_sc00600.1.g00120.1.am.mk Zpz_sc02680.1.g00050.1.es.mkhc Zpz_sc04921.1.g00050.1.sm.mk Zpz_sc00409.1.g00010.1.am.mk Zpz_sc00739.1.g00100.1.am.mkhc Zpz_sc00588.1.g00040.1.sm.mkhc Zpz_sc00103.1.g00470.1.sm.mk Zpz_sc02585.1.g00010.1.sm.mk Zpz_sc00817.1.g00060.1.am.mk Zpz_sc00708.1.g00070.1.sm.mk Zpz_sc00885.1.g00040.1.es.mkhc Zpz_sc01945.1.g00050.1.sm.mk Zpz_sc00017.1.g01110.1.sm.mkhc Zpz_sc01264.1.g00170.1.sm.mk Zpz_sc01456.1.g00120.1.am.mk
Zpz_sc00739.1.g00110.1.am.mk Zpz_sc01900.1.g00160.1.am.mk Zpz_sc02198.1.g00110.1.sm.mk Zpz_sc00113.1.g00570.1.sm.mkhc Zpz_sc01533.1.g00040.1.am.mk Zpz_sc00565.1.g00230.1.am.mk Zpz_sc02386.1.g00030.1.sm.mk Zpz_sc00569.1.g00040.1.sm.mkhc Zpz_sc00945.1.g00090.1.am.mk Zpz_sc00621.1.g00060.1.sm.mk Zpz_sc00074.1.g00410.1.es.mkhc Zpz_sc00559.1.g00080.1.am.mk Zpz_sc00424.1.g00170.1.sm.mkhc Zpz_sc03016.1.g00010.1.am.mk Zpz_sc00254.1.g00270.1.sm.mk Zpz_sc00033.1.g00430.1.am.mk Zpz_sc00302.1.g00040.1.am.mk Zpz_sc01185.1.g00210.1.sm.mk Zpz_sc00712.1.g00250.1.am.mk Zpz_sc05081.1.g00010.1.sm.mkhc Zpz_sc01618.1.g00020.1.am.mk Zpz_sc02581.1.g00080.1.am.mk Zpz_sc03894.1.g00040.1.am.mk Zpz_sc00384.1.g00040.1.am.mk Zpz_sc00098.1.g00160.1.sm.mk
Zpz_sc00433.1.g00150.1.am.mkhc Zpz_sc00214.1.g00020.1.sm.mk Zpz_sc04327.1.g00010.1.am.mk Zpz_sc00089.1.g00010.1.es.mkhc Zpz_sc00740.1.g00180.1.sm.mk Zpz_sc00004.1.g01360.1.sm.mkhc Zpz_sc05001.1.g00030.1.am.mk Zpz_sc01411.1.g00090.1.sm.mk Zpz_sc04232.1.g00040.1.sm.mk Zpz_sc00854.1.g00140.1.es.mkhc Zpz_sc02724.1.g00080.1.sm.mk Zpz_sc00725.1.g00110.1.am.mk Zpz_sc02381.1.g00020.1.sm.mk Zpz_sc01041.1.g00090.1.sm.mk Zpz_sc00005.1.g00290.1.sm.mkhc Zpz_sc00013.1.g00480.1.am.mk Zpz_sc00137.1.g00090.1.am.mk Zpz_sc01519.1.g00030.1.es.mkhc
